# Staphylococcus aureus RIVM1295

Carbohydrate-active enzymes of this genome, by CAZy family (locus or protein name [GenBank protein]).
Taxonomy ID: 1280
Lineage: cellular organisms; Bacteria; Bacillati; Bacillota; Bacilli; Caryophanales; Staphylococcaceae; Staphylococcus
Glycoside Hydrolases (GH) in 14 proteins; GlycosylTransferases (GT) in 22 proteins; Polysaccharide Lyases (PL) in 2 proteins; Carbohydrate Esterases (CE) in 2 proteins; Carbohydrate-Binding Modules (CBM) in 5 proteins

GH1
  AUC48_01330 [ALS68701.1]
  AUC48_11140 [ALS70495.1]
GH13
  AUC48_02245 [ALS68867.1]
  AUC48_07750 [ALS69893.1]
GH23
  AUC48_04525 [ALS69283.1]
GH32
  AUC48_10230 [ALS70331.1]
GH73
  AUC48_11740 [ALS70613.1]
  AUC48_09100 [ALS70151.1]
  AUC48_13540 [ALS70959.1]
  AUC48_05000 [ALS69372.1]
GH170
  AUC48_00955 [ALS68632.1]
GHnc
  AUC48_07360 [ALS69816.1]
  AUC48_13110 [ALS70875.1]
  AUC48_10560 [ALS70390.1]
GT2
  AUC48_03585 [ALS69099.1]
  AUC48_03245 [ALS69035.1]
  AUC48_13660 [ALS70981.1]
  AUC48_13085 [ALS70871.1]
  AUC48_01285 [ALS68692.1]
GT4
  AUC48_00645 [ALS68571.1]
  AUC48_11230 [ALS70512.1]
  AUC48_02830 [ALS68958.1]
  AUC48_00785 [ALS68599.1]
  AUC48_00800 [ALS68602.1]
  AUC48_07120 [ALS69771.1]
  AUC48_02825 [ALS68957.1]
  AUC48_13560 [ALS70963.1]
GT8
  AUC48_13555 [ALS70962.1]
GT26
  AUC48_03225 [ALS69031.1]
GT28
  AUC48_04805 [ALS69337.1]
  AUC48_06920 [ALS69732.1]
GT51
  AUC48_09735 [ALS70234.1]
  AUC48_08865 [ALS70106.1]
  AUC48_07080 [ALS69763.1]
GT119
  AUC48_05310 [ALS69433.1]
  AUC48_10485 [ALS70376.1]
PL8
  AUC48_11215 [ALS70509.1]
  AUC48_09270 [ALS70183.1]
CE4
  AUC48_13670 [ALS70983.1]
CE9
  AUC48_03570 [ALS69096.1]
CBM50
  AUC48_07250 [ALS69796.1]
  AUC48_00540 [ALS71023.1]
  AUC48_03870 [ALS69154.1]
CBM50+CBM50
  AUC48_03375 [ALS69061.1]
CBM50+CBM50+CBM50
  AUC48_02190 [ALS68857.1]